inosine-5'-phosphate biosynthesis II

Organism: Zea mays Ki11
Source: MaizeGDB_E2P2_Ki11 E2P2 pathway table (computationally predicted pathway/genome database)

Identifier: PWY-6124
Synonyms: IMP biosynthesis II
Pathway class: Inosine-5'-phosphate Biosynthesis
Linked pathways: 5-amino-1-(5-phospho-β-D-ribosyl)imidazole -> 5-Aminoimidazole Ribonucleotide Biosynthesis
Evidence in the reference record: computational

Summary (from the reference record of this pathway):
Summary from MetaCyc: De novo biosynthesis of purines starts with the synthesis of IMP, which can be converted to all other purines. In the bacterium Escherichia coli IMP is synthesized from 5-amino-1-(5-phospho-β-D-ribosyl)imidazole in 6 steps (see inosine-5'-phosphate biosynthesis I). In eukaryotes the pathway consists of only 5 steps. The difference is in the first two steps, which are replaced in eukaryotes with a single reaction. The first 3 steps of this pathway are catalyzed in the yeast Saccharomyces cerevisiae by individual enzymes, while the last two steps are catalyzed by a single multifunctional enzyme|. Saccharomyces cerevisiae possesses two isozymes of the multifunctional enzyme, encoded by the ADE16 and ADE17 genes. While these isozymes are indistinguishable with respect to activity, cellular location and subunit structure, they do differ in expression levels, and Ade17 is the major isozyme, accounting for approximately 90% activity[PMID 10877846, 9143321].

Reaction steps:
1. 5-amino-1-(5-phospho-β-D-ribosyl)imidazole + CO2 <=> 2 H+ + 5-amino-1-(5-phospho-D-ribosyl)imidazole-4-carboxylate (EC 4.1.1.21; AIRCARBOXY-RXN)
   enzyme: phosphoribosylaminoimidazole carboxylase, encoded by Zm00030ab120310
2. ATP + 5-amino-1-(5-phospho-D-ribosyl)imidazole-4-carboxylate + L-aspartate => H+ + ADP + phosphate + 5'-phosphoribosyl-4-(N-succinocarboxamide)-5-aminoimidazole (EC 6.3.2.6; SAICARSYN-RXN)
   enzyme: phosphoribosylaminoimidazolesuccinocarboxamide synthase, encoded by Zm00030ab285690
3. 5'-phosphoribosyl-4-(N-succinocarboxamide)-5-aminoimidazole => fumarate + 5-amino-1-(5-phospho-D-ribosyl)imidazole-4-carboxamide (EC 4.3.2.2; AICARSYN-RXN)
   enzyme: adenylosuccinate lyase, encoded by Zm00030ab015230, Zm00030ab398440
4. an N10-formyltetrahydrofolate + 5-amino-1-(5-phospho-D-ribosyl)imidazole-4-carboxamide => a tetrahydrofolate + 5-formamido-1-(5-phospho-D-ribosyl)-imidazole-4-carboxamide (EC 2.1.2.3; AICARTRANSFORM-RXN)
   enzyme: phosphoribosylaminoimidazolecarboxamide formyltransferase, encoded by Zm00030ab070410, Zm00030ab417620
5. 5-formamido-1-(5-phospho-D-ribosyl)-imidazole-4-carboxamide => IMP + H2O (EC 3.5.4.10; IMPCYCLOHYDROLASE-RXN)
   enzyme: IMP cyclohydrolase, encoded by Zm00030ab070410, Zm00030ab417620

Genes (6): Zm00030ab120310, Zm00030ab285690, Zm00030ab015230, Zm00030ab398440, Zm00030ab070410, Zm00030ab417620
